Aromatic Compounds Degradation, B Ketoadipate pathway in Rummeliibacillus stabekisii PP9
Subsystem of EMBL GEMs Rummeliibacillus stabekisii PP9, a genome-scale metabolic model of Rummeliibacillus stabekisii PP9. It holds 6 reactions and 1 gene.
The model file names no subsystems; reactions are grouped by the subsystem or pathway that their identifiers have in BiGG, VMH, KEGG or MetaCyc, so a group may be only a fragment of its pathway.

reaction | equation | compartment | EC | gene rule | PMID
4HBHYOX: 4 hydroxybenzoate NADPHoxygen oxidoreductase  3 hydroxylating | 4-Hydroxybenzoate + H+ + NADPH + O2 → H2O + NADP+ + 3,4-Dihydroxybenzoate | cytosol | 1.14.13.33 | - | -
PCADYOX: Protocatechuate 3 4 dioxygenase | O2 + 3,4-Dihydroxybenzoate → 2 H+ + Cis,cis-Butadiene-1,2,4-tricarboxylate | cytosol | 1.13.11.3 | - | -
MUCCY_kt: MUCCY kt | H+ + Cis,cis-Butadiene-1,2,4-tricarboxylate → 4-Carboxymuconolactone | cytosol | 5.5.1.2 | - | -
4CMLCL_kt: 4CMLCL kt | H+ + 4-Carboxymuconolactone → CO2 + 5-Oxo-4,5-dihydrofuran-2-acetate | cytosol | 4.1.1.44 | - | -
OXOAEL: 3-oxoadipate enol-lactone hydrolase | H2O + 5-Oxo-4,5-dihydrofuran-2-acetate → H+ + 3-Oxoadipate | cytosol | 3.1.1.24 | WP_066791114.1 | -
3OADPCOAT: 3-oxoadipate CoA-transferase | Succinyl-CoA + 3-Oxoadipate → 3-Oxoadipyl-CoA + Succinate | cytosol | 2.8.3.6 | - | -